# Other glycan degradation - Picrophilus oshimae
KEGG pathway pto00511
Organism: Picrophilus oshimae (Prokaryotes > Archaea > Thermoplasmatota > Picrophilus)
Genes are placed on KEGG's reference pathway by orthology. The organism may not use every step.
Class: Metabolism > Glycan biosynthesis and metabolism

Genes:
PTO1259: beta-galactosidase [K01190; EC 3.2.1.23]
PTO1453: beta-galactosidase [K01190; EC 3.2.1.23]
PTO0091: alpha-mannosidase [K01191; EC 3.2.1.24]
